Redox homeostasis > thiol-based redox regulation > thioredoxin activities > O-type thioredoxin
Utricularia gibba, MapMan bin assignment (PLAZA 5.0)

Identifier: 10.4.3.3
Parent bin: Redox homeostasis > thiol-based redox regulation > thioredoxin activities

Genes assigned to this bin (1):
- unitig_748.g8074
